A KEGG organism pathway
Organism: Dickeya chrysanthemi (Prokaryotes > Bacteria > Enterobacteria > Dickeya)
Genes are placed on KEGG's reference pathway by orthology. The organism may not use every step.
Only part of this genome's gene assignments is listed here.

Reactions:
* Daidzin => Daidzein. Daidzin + H2O <=> Daidzein + beta-D-Glucose (R13051, EC 3.2.1.21). Catalysed by beta-glucosidase: Dd1591_2497, Dd1591_2541.
* Genistin => Genistein. Genistin + H2O <=> Genistein + beta-D-Glucose (R13052, EC 3.2.1.21). Catalysed by beta-glucosidase: Dd1591_2497, Dd1591_2541.
* Isoquercitrin => Quercetin. Isoquercitrin + H2O <=> Quercetin + beta-D-Glucose (R13065, EC 3.2.1.21). Catalysed by beta-glucosidase: Dd1591_2497, Dd1591_2541.
* Naringenin 7-O-beta-D-glucoside => Naringenin. Naringenin 7-O-beta-D-glucoside + H2O <=> Naringenin + beta-D-Glucose (R13081, EC 3.2.1.21). Catalysed by beta-glucosidase: Dd1591_2497, Dd1591_2541.

This pathway is Degradation of flavonoids - Dickeya chrysanthemi.
KEGG pathway dze00946
Class: Metabolism > Biosynthesis of other secondary metabolites
